Polyisoprenoid biosynthesis

Organism: Marchantia polymorpha
Source: Plant Reactome R-MPO-1119367; GO: isoprenoid biosynthetic process (GO:0008299)

Inferred computationally, by protein orthology, from the curated rice pathway; names of forms and residue numbers follow that pathway's proteins.

Parent pathway: Secondary metabolism

Steps (the source gives no order):

Step 1: isopentenyl-diphosphate delta-isomerase
Equation: IPPP -> DMAPP
Takes place in: plastid stroma
Catalysed by: Mp4g00610, isopentenyl-diphosphate delta-isomerase activity (EC 5.3.3.2)
Where:
  IPPP = isopentenyl diphosphate(3-)
  DMAPP = prenyl diphosphate
Follows, from another pathway: 1-hydroxy-2-methyl-2-(E)-butenyl 4-diphosphate+NAD(P)H+H+->delta3-isopentenyl-PP+NAD(P)++H2O (in Methylerythritol phosphate pathway)

Step 2: a trans-polyisoprenyln-PP+delta3-isopentenyl-PP->a trans-polyisoprenyln-PP+diphosphate
Equation: a trans-polyisoprenyln-PP + IPPP -> a trans-polyisoprenyln-PP + PPi
Takes place in: plastid stroma
Catalysed by: Mp5g20580, transferase activity, transferring alkyl or aryl (other than methyl) groups (EC 2.5, 2.5.1)

Step 3: di-trans,poly-cis-decaprenylcistransferase
Equation: a cis,trans-polyisoprenyln-PP + IPPP -> a cis,trans-polyisoprenyln-PP + PPi
Takes place in: plastid stroma
Catalysed by: Mp2g10510, transferase activity, transferring alkyl or aryl (other than methyl) groups (EC 2.5, 2.5.1)

Participating genes (3): Mp2g10510, Mp4g00610, Mp5g20580